ARF6
Organism: Homo sapiens
Evidence: text mining, prediction, high-throughput screens or automatic expansion of pathway diagrams; not curated as such by hand
Identifier: P62330
Protein name: ADP-ribosylation factor 6

Text-mined or predicted regulation:
Transcription factors without a cited paper, each regulates transcription of ARF6: CEBPA, CTCF, E2F4, ETS1, FOS, FOXA1, FOXP1, HNF4A, PRDM14, SOX2, STAT1 [PAZAR, DoRothEA confidence D]; E2F1 [ENCODE-proximal]; FOXM1, IRF2 [ReMap, DoRothEA confidence D]